Pentose phosphate pathway in Dermabacter vaginalis AD1-86

Genome GCF_001678905.1 (Actinomycetota); 7 of 8 orthologous groups present.

- Zwf, Glucose-6-phosphate dehydrogenase (COG0364; EC 1.1.1.49): DAD186_RS05545 (WP_065247846.1, 512 aa)
- Pgl, 6-phosphogluconolactonase (COG0363; EC 3.1.1.31): DAD186_RS04410 (WP_065247666.1, 257 aa), DAD186_RS05550 (WP_065247847.1, 565 aa)
- Gnd, 6-phosphogluconate dehydrogenase (COG0362; EC 1.1.1.44): DAD186_RS01490 (WP_065247210.1, 486 aa)
- Rpe, Ribulose-5-phosphate 3-epimerase (COG0036; EC 5.1.3.1): DAD186_RS05310 (WP_065247806.1, 225 aa)
- RpiB, Ribose 5-phosphate isomerase B (COG0698; EC 5.3.1.6): DAD186_RS03730 (WP_055089617.1, 154 aa)
- TktA, Transketolase (COG0021; EC 2.2.1.1): DAD186_RS05535 (WP_065248745.1, 699 aa)
- TalB, Transaldolase (COG0176; EC 2.2.1.2): DAD186_RS05540 (WP_065247845.1, 367 aa)
Not found in this genome: RpiA (COG0120)
